Organism: Thamnocephalis sphaerospora. Proteins placed by automatic annotation (unreviewed entries).

Sub-pathway: xanthine from guanine
Step 1 of 1: guanine deaminase (EC 3.5.4.3). Genes: THASP1DRAFT_17974 (A0A4P9XN29)
  guanine + H2O + H(+) = xanthine + NH4(+) [RHEA:14665]

Pathway: guanine degradation (purine metabolism) in Thamnocephalis sphaerospora.
